Glycerophospholipid metabolism in Flavobacterium magnum

Class: Membrane lipid metabolism. Proteins placed by automatic annotation (unreviewed entries).

Member: glycerol-3-phosphate dehydrogenase [NAD(P)(+)] (EC 1.1.1.94); glycerol-3-phosphate dehydrogenase (NAD(+)) (EC 1.1.1.8). Genes: gpsA (HYN48_02960, A0A2S0RC59)
  sn-glycerol 3-phosphate + NAD(+) = dihydroxyacetone phosphate + NADH + H(+) [RHEA:11092]
  sn-glycerol 3-phosphate + NADP(+) = dihydroxyacetone phosphate + NADPH + H(+) [RHEA:11096]
